# Usp2
Organism: Mus musculus (translated from human by orthology)
Identifier: O88623
Protein name: Ubiquitin carboxyl-terminal hydrolase 2

Regulation collected from pathway and interaction resources:
1. Src (Proto-oncogene tyrosine-protein kinase Src) acts on Usp2 [PhosphoSite; PMID 29490279]
2. Tgfbr2 (TGF-beta receptor type-2) activates Usp2 [PhosphoSite, SIGNOR; PMID 29490279]
3. Ar (Androgen receptor) regulates transcription of Usp2 [HTRIdb; PMID 20610535]
4. Phosphorylation at Ser209 by Tgfbr2 [PhosphoSite, SIGNOR; PMID 29490279]; Src [PhosphoSite]
5. Binding partners, no direction known: Bend5 [HPRD, SPIKE; PMID 16189514, 17145710]; Ccdc85b [HPRD, SPIKE; PMID 16189514]; Homer3 [HuRI, IntAct; PMID 25416956, 32296183]; Hook2 [HPRD, HuRI, SPIKE; PMID 16189514]; Krt15 [HPRD, InnateDB, IntAct, SPIKE; PMID 16189514, 25416956]; Krt40 [HuRI, IntAct; PMID 25416956, 32296183]; Lzts2 [HuRI, IntAct; PMID 25416956, 32296183]; Mdm2 [HPRD, Lit-BM-17, SPIKE; PMID 17290220]; Ndel1 [HuRI, IntAct; PMID 25416956, 32296183]; Nfkb2 [CancerCellMap, HPRD, NetPath, SPIKE, Wang; PMID 14743216]; Traf2 [HINT, HPRD, HuRI, IntAct, SPIKE; PMID 22179575, 16189514, 25416956, 32296183, 16713569]; Trim27 [HuRI, IntAct; PMID 25416956, 32296183]; Ubb [HINT, InnateDB; PMID 16905103, 30763569, 24816145]; Ubc [BioGRID, HINT, Lit-BM-17; PMID 16905103, 20516210, 25764917, 26588485, 29449607, 33067239, 19373254, 20622874, 20940148, 23211065, 23287719, 24361330, 25527291, 26876099, 27436899, 27501351, 27613037, 28319114, 28536428, 29576527, 33141564]; Vps52 [HuRI, IntAct; PMID 25416956, 32296183]